Organism: Coemansia reversa NRRL 1564. Proteins placed by automatic annotation (unreviewed entries).

Other members. Genes: COEREDRAFT_89924 (A0A2G5B1R7)

Pathway: L-leucine biosynthesis (amino-acid biosynthesis) in Coemansia reversa NRRL 1564.
